S-adenosyl-L-methionine biosynthesis in Marinobacter daqiaonensis

Class: Amino-acid biosynthesis. Proteins placed by automatic annotation (unreviewed entries).

Sub-pathway: S-adenosyl-L-methionine from L-methionine
Step 1 of 1: methionine adenosyltransferase (EC 2.5.1.6). Genes: metK (SAMN05216203_1358, A0A1I6HMM5)
  L-methionine + ATP + H2O = S-adenosyl-L-methionine + phosphate + diphosphate [RHEA:21080]
